Organism: Tarenaya hassleriana
Source: MapMan bin assignment (PLAZA 5.0)

Scaffold component (2):
THA.LOC104806130, THA.LOC104798394

Core adapter component (1):
THA.LOC104812376

COP10-DET1 module (2):
THA.LOC104813077, THA.LOC104815666

Substrate adaptor activities (10):
THA.LOC104799016 THA.LOC104801011 THA.LOC104802058 THA.LOC104807382 THA.LOC104814536 THA.LOC104814910 THA.LOC104814992 THA.LOC104815127 THA.LOC104818079 THA.LOC104824749

MapMan bin: Protein homeostasis > ubiquitin-proteasome system > ubiquitin-fold protein conjugation > Cullin-based ubiquitylation complexes > CUL4-DDB1 E3 ubiquitin ligase complexes
Identifier: 19.2.2.8.3
Parent bin: Protein homeostasis > ubiquitin-proteasome system > ubiquitin-fold protein conjugation > Cullin-based ubiquitylation complexes
Child terms with annotated genes: Protein homeostasis > ubiquitin-proteasome system > ubiquitin-fold protein conjugation > Cullin-based ubiquitylation complexes > CUL4-DDB1 E3 ubiquitin ligase complexes > scaffold component CUL4 (2); Protein homeostasis > ubiquitin-proteasome system > ubiquitin-fold protein conjugation > Cullin-based ubiquitylation complexes > CUL4-DDB1 E3 ubiquitin ligase complexes > core adapter component DDB1 (1); Protein homeostasis > ubiquitin-proteasome system > ubiquitin-fold protein conjugation > Cullin-based ubiquitylation complexes > CUL4-DDB1 E3 ubiquitin ligase complexes > COP10-DET1 module (2); Protein homeostasis > ubiquitin-proteasome system > ubiquitin-fold protein conjugation > Cullin-based ubiquitylation complexes > CUL4-DDB1 E3 ubiquitin ligase complexes > substrate adaptor activities (10)
